# Secondary metabolism > terpenoids > terpene biosynthesis > triterpenoid synthase

Organism: Lolium perenne
Source: MapMan bin assignment (PLAZA 5.0)

Genes assigned to this bin (15):
- V3.Lp_chr7_0.1G7360
- V3.Lp_chr3_0G20296
- V3.Lp_chr7_0.1G3100
- V3.Lp_chr7_0.1G3348
- V3.Lp_chr2_0G15474
- V3.Lp_chr6_0G2662
- V3.Lp_chr5_0G17472
- V3.Lp_chr2_0G4120
- V3.Lp_chr2_0G23410
- V3.Lp_chr5_0G3762
- V3.Lp_chr5_0G17488
- V3.Lp_chr7_0.1G2918
- V3.Lp_chr4_0G11374
- V3.Lp_chr7_0.1G3932
- V3.Lp_chr3_0G20192

Identifier: 9.1.4.3
Parent bin: Secondary metabolism > terpenoids > terpene biosynthesis
